Pyridoxine 5'-phosphate biosynthesis in Streptomyces liangshanensis

Class: Cofactor biosynthesis. Proteins placed by automatic annotation (unreviewed entries).

Sub-pathway: pyridoxine 5'-phosphate from D-erythrose 4-phosphate
Step 3 of 5: phosphoserine transaminase (EC 2.6.1.52). Genes: serC (HA039_19700, A0A6G9H178)
  O-phospho-L-serine + 2-oxoglutarate = 3-phosphooxypyruvate + L-glutamate [RHEA:14329]
  4-(phosphooxy)-L-threonine + 2-oxoglutarate = (R)-3-hydroxy-2-oxo-4-phosphooxybutanoate + L-glutamate [RHEA:16573]
